Pathway: Base excision repair - Antrostomus carolinensis (chuck-will's-widow)
KEGG pathway acar03410
Organism: Antrostomus carolinensis (chuck-will's-widow) (Eukaryotes > Animals > Birds > other Neoaves)
Genes are placed on KEGG's reference pathway by orthology. The organism may not use every step.
Only part of this genome's gene assignments is listed here.
Class: Genetic Information Processing > Replication and repair

[Genes]
* POLE (104526207): DNA polymerase epsilon subunit 1 [K02324; EC 2.7.7.7]
* POLE2 (104532943): DNA polymerase epsilon subunit 2 [K02325; EC 2.7.7.7]
* POLE3 (104524826): DNA polymerase epsilon subunit 3 [K02326; EC 2.7.7.7]
* POLB (104531190): DNA polymerase beta [K02330; EC 2.7.7.7, 4.2.99.-]
* POLG (104525318): DNA polymerase gamma 1 [K02332; EC 2.7.7.7]
* POLG2 (104518063): DNA polymerase gamma 2 [K02333]
* POLL (104529383): DNA polymerase lambda [K03512; EC 2.7.7.7, 4.2.99.-]
* MUTYH (104523853): A/G-specific adenine glycosylase [K03575; EC 3.2.2.31]
* UNG (104518659): uracil-DNA glycosylase [K03648; EC 3.2.2.27]
* MPG (104532929): DNA-3-methyladenine glycosylase [K03652; EC 3.2.2.21]
* FEN1 (104517624): flap endonuclease 1 [K04799; EC 3.1.-.-]
* PCNA (104519233): proliferating cell nuclear antigen [K04802]
* NEIL1 (104525268): endonuclease VIII-like 1 [K10567; EC 3.2.2.-, 4.2.99.18]
* NEIL2 (104518031): endonuclease VIII-like 2 [K10568; EC 3.2.2.-, 4.2.99.18]
* NEIL3 (104518543): endonuclease VIII-like 3 [K10569; EC 3.2.2.-, 4.2.99.18]
* RFC1 (104523646): replication factor C subunit 1 [K10754]
* RFC4 (104517600): replication factor C subunit 4 [K10755]
* RFC2 (104529488): replication factor C subunit 2 [K10755]
* RFC3 (104523403): replication factor C subunit 3 [K10756]
* RFC5 (104528332): replication factor C subunit 5 [K10756]
* NTHL1 (104529408): endonuclease III [K10773; EC 3.2.2.-, 4.2.99.18]
* LIG3 (104532139): DNA ligase 3 [K10776; EC 6.5.1.1]
* 104529325: protein mono-ADP-ribosyltransferase 3/4 [K10798; EC 2.4.2.-]
* MBD4 (104519216): LOW QUALITY PROTEIN: methyl-CpG-binding domain protein 4 [K10801; EC 3.2.2.-]
* HMGB1 (104531492): high mobility group protein B1 [K10802]
* TDP1 (104517662): tyrosyl-DNA phosphodiesterase 1 [K10862; EC 3.1.4.-]
* APTX (104529960): aprataxin [K10863; EC 3.6.1.70, 3.6.1.71, 3.6.1.72]
* ADPRS (104533069): poly(ADP-ribose) glycohydrolase ARH3 [K11687; EC 3.2.1.143]
* TDG (104518552): thymine-DNA glycosylase [K20813; EC 3.2.2.29]
* PARP1 (104521701): poly [ADP-ribose] polymerase 1 [K24070; EC 2.4.2.30]
